# Protein modification > S-nitrosylation > protein-S-nitrosothiol reductase (TRX5)

Organism: Eragrostis curvula
Source: MapMan bin assignment (PLAZA 5.0)

Genes assigned to this bin (3):
- EJB05_55113
- EJB05_55106
- EJB05_15504

Identifier: 18.7.2
Parent bin: Protein modification > S-nitrosylation
